Solute transport > primary active transport > V-type ATPase complex > membrane V0 subcomplex > subunit e
Petunia axillaris, MapMan bin assignment (PLAZA 5.0)

Identifier: 24.1.1.1.4
Parent bin: Solute transport > primary active transport > V-type ATPase complex > membrane V0 subcomplex

Genes assigned to this bin (1):
- Peaxi162Scf00007g00125
